One subsystem of KBase model GCF_001420995.1, a genome-scale metabolic model of Pseudonocardia sp. EC080619-01: 7 reactions and 8 genes.
The model file names no subsystems; reactions are grouped by the subsystem or pathway that their identifiers have in BiGG, VMH, KEGG or MetaCyc, so a group may be only a fragment of its pathway.

1. 1D-myo-Inositol 1-phosphate phosphohydrolase, EC 3.1.3.25
   H2O + Inositol 1-phosphate → Phosphate + L-Inositol  (cytosol)
   Genes: AD017_RS16710 and AD017_RS01420

2. myo-Inositol-1-phosphate synthase
   Inositol 1-phosphate ⇌ D-glucose-6-phosphate  (cytosol)
   Genes: AD017_RS13555

3. 2-Deoxy-5-keto-D-gluconic acid 6-phosphate Dihydroxyacetone phosphate-lyase, EC 4.1.2.29
   DKHP ⇌ Glycerone-phosphate + 3-Oxopropanoate  (cytosol)
   Genes: AD017_RS25965

4. 1D-myo-Inositol 4-phosphate phosphohydrolase, EC 3.1.3.25
   H2O + Inositol 4-phosphate → Phosphate + L-Inositol  (cytosol)
   Genes: AD017_RS16710 and AD017_RS01420

5. 2,4,6/3,5-Pentahydroxycyclohexanone hydro-lyase, EC 4.2.1.44
   2-Inosose → H2O + DKDI  (cytosol)
   Genes: AD017_RS25980 and AD017_RS26045

6. 3D-(3,5/4)-Trihydroxycyclohexane-1,2-dione acylhydrolase (decyclizing), EC 3.7.1.-, 3.7.1.22
   H2O + DKDI → H+ + 5-Deoxy glucuronic acid  (cytosol)
   Genes: AD017_RS25955

7. 5-Deoxy-glucuranate isomerase, EC 5.3.1.-
   5-Deoxy glucuronic acid ⇌ DKH  (cytosol)
   Genes: AD017_RS25960

Subsystem: Inositol phosphate metabolism